One subsystem of EMBL GEMs Fervidobacterium nodosum Rt17 B1, a genome-scale metabolic model of Fervidobacterium nodosum Rt17 B1: 4 reactions and 3 genes.
The model file names no subsystems; reactions are grouped by the subsystem or pathway that their identifiers have in BiGG, VMH, KEGG or MetaCyc, so a group may be only a fragment of its pathway.

reaction | equation | compartment | EC | gene rule | PMID
4-hydroxybutanoyl-CoA dehydratase | 4-Hydroxybutanoyl-CoA → H2O + Vinylacetyl-CoA | cytosol | - | - | -
Butyrate kinase | ATP + Butyrate (n-C4:0) → ADP + Butanoyl phosphate | cytosol | 2.7.2.7 | WP_011993296.1 or WP_011993298.1 | -
Phosphate butyryltransferase | Butanoyl-CoA + Phosphate ⇌ Coenzyme A + Butanoyl phosphate | cytosol | 2.3.1.19 | WP_011994913.1 | -
HCO3 equilibration reaction | CO2 + H2O ⇌ H+ + Bicarbonate | cytosol | 4.2.1.1 | none (spontaneous) | -

Genes: WP_011993296.1, WP_011993298.1, WP_011994913.1

Subsystem: Butanoate metabolism